Organism: Ostreococcus lucimarinus
Source: MapMan bin assignment (Mercator4 X4, Ensembl Plants 39)

BRCA2 component (1):
- OSTLU_26389 (hypothetical protein)

RAD51 component (1):
- OSTLU_33041 (hypothetical protein)

MapMan bin: DNA damage response > BRCC DNA-damage response complex
Identifier: 14.3
Parent bin: DNA damage response
Child terms with annotated genes: DNA damage response > BRCC DNA-damage response complex > BRCA2 component (1); DNA damage response > BRCC DNA-damage response complex > RAD51 component (1)
